Organism: Lipomyces starkeyi NRRL Y-11557. Proteins placed by automatic annotation (unreviewed entries).

Sub-pathway: L-histidine from 5-phospho-alpha-D-ribose 1-diphosphate
Step 1 of 9: ATP phosphoribosyltransferase (EC 2.4.2.17). Genes: LIPSTDRAFT_3355 (A0A1E3Q5N3)
  1-(5-phospho-beta-D-ribosyl)-ATP + diphosphate = 5-phospho-alpha-D-ribose 1-diphosphate + ATP [RHEA:18473]
Step 3 of 9: phosphoribosyl-AMP cyclohydrolase (EC 3.5.4.19); phosphoribosyl-ATP diphosphatase (EC 3.6.1.31); histidinol dehydrogenase (EC 1.1.1.23). Genes: LIPSTDRAFT_338321 (A0A1E3Q3C4)
  1-(5-phospho-beta-D-ribosyl)-5'-AMP + H2O = 1-(5-phospho-beta-D-ribosyl)-5-[(5-phospho-beta-D-ribosylamino)methylideneamino]imidazole-4-carboxamide [RHEA:20049]
  1-(5-phospho-beta-D-ribosyl)-ATP + H2O = 1-(5-phospho-beta-D-ribosyl)-5'-AMP + diphosphate + H(+) [RHEA:22828]
  L-histidinol + 2 NAD(+) + H2O = L-histidine + 2 NADH + 3 H(+) [RHEA:20641]
Step 4 of 9: 1-(5-phosphoribosyl)-5-[(5-phosphoribosylamino)methylideneamino]imidazole-4-carboxamide isomerase (EC 5.3.1.16). Genes: LIPSTDRAFT_246321 (A0A1E3QAW6)
  1-(5-phospho-beta-D-ribosyl)-5-[(5-phospho-beta-D-ribosylamino)methylideneamino]imidazole-4-carboxamide = 5-[(5-phospho-1-deoxy-D-ribulos-1-ylimino)methylamino]-1-(5-phospho-beta-D-ribosyl)imidazole-4-carboxamide [RHEA:15469]
Step 5 of 9: imidazole glycerol-phosphate synthase (EC 4.3.2.10); glutaminase (EC 3.5.1.2). Genes: LIPSTDRAFT_110210 (A0A1E3Q989)
  5-[(5-phospho-1-deoxy-D-ribulos-1-ylimino)methylamino]-1-(5-phospho-beta-D-ribosyl)imidazole-4-carboxamide + L-glutamine = D-erythro-1-(imidazol-4-yl)glycerol 3-phosphate + 5-amino-1-(5-phospho-beta-D-ribosyl)imidazole-4-carboxamide + L-glutamate + H(+) [RHEA:24793]
  L-glutamine + H2O = L-glutamate + NH4(+) [RHEA:15889]
Step 6 of 9: imidazoleglycerol-phosphate dehydratase (EC 4.2.1.19). Genes: LIPSTDRAFT_48617 (A0A1E3QCM1)
  D-erythro-1-(imidazol-4-yl)glycerol 3-phosphate = 3-(imidazol-4-yl)-2-oxopropyl phosphate + H2O [RHEA:11040]
Step 8 of 9: histidinol-phosphatase (EC 3.1.3.15). Genes: LIPSTDRAFT_33932 (A0A1E3QG26)
  L-histidinol phosphate + H2O = L-histidinol + phosphate [RHEA:14465]

Pathway: L-histidine biosynthesis (amino-acid biosynthesis) in Lipomyces starkeyi NRRL Y-11557.
